L-threonine biosynthesis in Achromobacter animicus

Class: Amino-acid biosynthesis. Proteins placed by automatic annotation (unreviewed entries).

Sub-pathway: L-threonine from L-aspartate
Step 1 of 5: aspartate kinase (EC 2.7.2.4). Genes: LMG26690_03461 (A0A6S7BI67)
  L-aspartate + ATP = 4-phospho-L-aspartate + ADP [RHEA:23776]
Step 2 of 5: aspartate-semialdehyde dehydrogenase (EC 1.2.1.11). Genes: asd (LMG26690_03187, A0A6S7ABA4)
  L-aspartate 4-semialdehyde + phosphate + NADP(+) = 4-phospho-L-aspartate + NADPH + H(+) [RHEA:24284]
Step 4 of 5: homoserine kinase (EC 2.7.1.39). Genes: thrB (LMG26690_04397, A0A6S7BSB4)
  L-homoserine + ATP = O-phospho-L-homoserine + ADP + H(+) [RHEA:13985]

Not placed at a step:
Other members. Genes: hom (LMG26690_03908, A0A6S7AB10)
